Glycolysis in Carpinus fangiana

Class: Carbohydrate degradation. Proteins placed by automatic annotation (unreviewed entries).

Sub-pathway: D-glyceraldehyde 3-phosphate and glycerone phosphate from D-glucose
Step 1 of 4: hexokinase (EC 2.7.1.1). Genes: FH972_023425 (A0A5N6KVM1), FH972_003170 (A0A5N6QHN9)
  a D-hexose + ATP = a D-hexose 6-phosphate + ADP + H(+) [RHEA:22740]
  D-fructose + ATP = D-fructose 6-phosphate + ADP + H(+) [RHEA:16125]
Step 2 of 4: glucose-6-phosphate isomerase (EC 5.3.1.9). Genes: pgi (FH972_026114, A0A5N6L324), pgi (FH972_013696, A0A5N6RAW9), pgi (FH972_018145, A0A5N6RLD2)
  alpha-D-glucose 6-phosphate = beta-D-fructose 6-phosphate [RHEA:11816]
Step 3 of 4: diphosphate--fructose-6-phosphate 1-phosphotransferase (EC 2.7.1.90). Genes: PFP-BETA (FH972_000157, A0A5N6Q7X4), PFP-BETA (FH972_014326, A0A5N6RCV7)
  beta-D-fructose 6-phosphate + diphosphate = beta-D-fructose 1,6-bisphosphate + phosphate + H(+) [RHEA:13613]
Step 3 of 4: 6-phosphofructokinase (EC 2.7.1.11). Genes: FH972_021941 (A0A5N6KQS5), PFK (FH972_000010, A0A5N6QAF6), PFK (FH972_003151, A0A5N6QHM2), PFK (FH972_003632, A0A5N6QKI5), PFK (FH972_004357, A0A5N6QLC4), FH972_013391 (A0A5N6R6N1), PFK (FH972_013390, A0A5N6R7L4), PFK (FH972_013577, A0A5N6R865)
  beta-D-fructose 6-phosphate + ATP = beta-D-fructose 1,6-bisphosphate + ADP + H(+) [RHEA:16109]
Step 4 of 4: fructose-bisphosphate aldolase (EC 4.1.2.13). Genes: FH972_026437 (A0A5N6L3Z5), FH972_026918 (A0A5N6L5N3), FH972_005100 (A0A5N6QR28), FH972_015820 (A0A5N6RH98), FH972_016538 (A0A5N6RJZ5)
  beta-D-fructose 1,6-bisphosphate = D-glyceraldehyde 3-phosphate + dihydroxyacetone phosphate [RHEA:14729]

Sub-pathway: pyruvate from D-glyceraldehyde 3-phosphate
Step 3 of 5: phosphoglycerate mutase (2,3-diphosphoglycerate-dependent) (EC 5.4.2.11); phosphoglycerate mutase (2,3-diphosphoglycerate-independent) (EC 5.4.2.12). Genes: FH972_016986 (A0A5N6RKH2)
  (2R)-2-phosphoglycerate = (2R)-3-phosphoglycerate [RHEA:15901]
Step 5 of 5: pyruvate kinase (EC 2.7.1.40). Genes: FH972_021153 (A0A5N6KP28), FH972_004710 (A0A5N6QPG4), FH972_008411 (A0A5N6QYR2), FH972_008158 (A0A5N6R167), FH972_012401 (A0A5N6R4I3), FH972_016338 (A0A5N6RFV8), FH972_016510 (A0A5N6RJF9), FH972_016429 (A0A5N6RJN4), FH972_018668 (A0A5N6RP71), FH972_009534 (A0A660KKN3), FH972_011212 (A0A660KSG8)
  pyruvate + ATP = phosphoenolpyruvate + ADP + H(+) [RHEA:18157]

Not placed at a step:
Other members. Genes: FH972_021403 (A0A5N6KPT4), FH972_021384 (A0A5N6KPU3), FH972_026586 (A0A5N6L4Q8), FH972_003640 (A0A5N6QIK5), FH972_008227 (A0A5N6R0T6), PFP-ALPHA (FH972_014150, A0A5N6R903), FH972_013944 (A0A5N6RBS0), FH972_016390 (A0A5N6RJD2), FH972_019860 (A0A5N6RRZ4), FH972_011629 (A0A660KXY3)
